Organism: Trifolium pratense
Source: MapMan bin assignment (PLAZA 5.0)

Genes assigned to this bin (14):
TPR.G26320 TPR.G26449 TPR.G10277 TPR.G2875 TPR.G12301 TPR.G32083 TPR.G17451 TPR.G29028 TPR.G26048 TPR.G19570 TPR.G22891 TPR.G16028 TPR.G12653 TPR.G15853

MapMan bin: RNA biosynthesis > transcriptional regulation > AHL transcription factor superfamily > clade-A transcription factor (AHL)
Identifier: 15.5.8.1
Parent bin: RNA biosynthesis > transcriptional regulation > AHL transcription factor superfamily
